Methylglyoxal degradation in Phaetusa simplex

Class: Secondary metabolite metabolism. Proteins placed by automatic annotation (unreviewed entries).

Sub-pathway: (R)-lactate from methylglyoxal
Step 1 of 2: lactoylglutathione lyase (EC 4.4.1.5). Genes: Glo1 (PHASIM_R12658, A0A7L4B5R4)
  (R)-S-lactoylglutathione = methylglyoxal + glutathione [RHEA:19069]
